Citrate cycle (TCA cycle) - Bacteroides zhangwenhongii
KEGG pathway bza00020
Organism: Bacteroides zhangwenhongii (Prokaryotes > Bacteria > Bacteroidota > Bacteroides)
Projected from a reference pathway through KEGG orthologs, so not all of it need apply to this organism.
Only part of this genome's gene assignments is listed here.
Class: Metabolism > Carbohydrate metabolism

The citrate cycle (TCA cycle, Krebs cycle) is an important aerobic pathway for the final steps of the oxidation of carbohydrates and fatty acids. The cycle starts with acetyl-CoA, the activated form of acetate, derived from glycolysis and pyruvate oxidation for carbohydrates and from beta oxidation of fatty acids. The two-carbon acetyl group in acetyl-CoA is transferred to the four-carbon compound of oxaloacetate to form the six-carbon compound of citrate. In a series of reactions two carbons in citrate are oxidized to CO2 and the reaction pathway supplies NADH for use in the oxidative phosphorylation and other metabolic processes. The pathway also supplies important precursor metabolites including 2-oxoglutarate. At the end of the cycle the remaining four-carbon part is transformed back to oxaloacetate. According to the genome sequence data, many organisms seem to lack genes for the full cycle, but contain genes for specific segments.

Citrate cycle, first carbon oxidation, oxaloacetate => 2-oxoglutarate (module M00010, complete in this genome):
(1) Oxaloacetate + Acetyl-CoA <=> Citrate. Reaction R00351.
(2) Citrate <=> Isocitrate. Reaction R01325 then R01900 or R01324.
(3) Isocitrate => 2-Oxoglutarate. Isocitrate + NADP+ <=> Oxalosuccinate + NADPH + H+ (R01899, EC 1.1.1.42). Catalysed by isocitrate dehydrogenase: icd (ACNOHN_23785). Then: Oxalosuccinate <=> 2-Oxoglutarate + CO2 (R00268, EC 1.1.1.42). Catalysed by isocitrate dehydrogenase: icd. Alternatively: Isocitrate + NADP+ <=> 2-Oxoglutarate + CO2 + NADPH + H+ (R00267, EC 1.1.1.42). Catalysed by isocitrate dehydrogenase: icd.

Further reactions:
* Enzyme N6-(dihydrolipoyl)lysine <=> Enzyme N6-(lipoyl)lysine. Enzyme N6-(dihydrolipoyl)lysine + NAD+ <=> Enzyme N6-(lipoyl)lysine + NADH + H+ (R07618, EC 1.8.1.4). Catalysed by dihydrolipoyl dehydrogenase: lpdA (ACNOHN_04365), lpdA (ACNOHN_20915).
* (S)-Malate <=> Oxaloacetate. (S)-Malate + NAD+ <=> Oxaloacetate + NADH + H+ (R00342, EC 1.1.1.37). Catalysed by malate dehydrogenase: ACNOHN_07710.
* Pyruvate <=> Acetyl-CoA. 2 Reduced ferredoxin + Acetyl-CoA + CO2 + 2 H+ <=> 2 Oxidized ferredoxin + Pyruvate + CoA (R01196, EC 1.2.7.1). Catalysed by pyruvate-ferredoxin/flavodoxin oxidoreductase: nifJ (ACNOHN_22235).
* Oxaloacetate => Phosphoenolpyruvate. ATP + Oxaloacetate <=> ADP + Phosphoenolpyruvate + CO2 (R00341, EC 4.1.1.49). Catalysed by phosphoenolpyruvate carboxykinase (ATP): pckA (ACNOHN_06905).

Modules complete in this genome:
* Citrate cycle, first carbon oxidation, oxaloacetate => 2-oxoglutarate (M00010)
* Pyruvate oxidation, pyruvate => acetyl-CoA (M00307)
